MapMan bin: Photosynthesis > photophosphorylation > linear electron flow > ferredoxin-NADP reductase (FNR) activity > FNR membrane-tethering
Species: Zea mays
Database: MapMan bin assignment (MapMan store resource 537)
Identifier: 1.1.5.2.2
Parent bin: Photosynthesis > photophosphorylation > linear electron flow > ferredoxin-NADP reductase (FNR) activity
Child terms with annotated genes: Photosynthesis > photophosphorylation > linear electron flow > ferredoxin-NADP reductase (FNR) activity > FNR membrane-tethering > FNR-recruitment protein (TROL) (1); Photosynthesis > photophosphorylation > linear electron flow > ferredoxin-NADP reductase (FNR) activity > FNR membrane-tethering > FNR-interacting protein (TIC62) (1)

Photosynthesis > photophosphorylation > linear electron flow > ferredoxin-NADP reductase (FNR) activity > FNR membrane-tethering > FNR-recruitment protein (TROL) (1):
LOC100192599

Photosynthesis > photophosphorylation > linear electron flow > ferredoxin-NADP reductase (FNR) activity > FNR membrane-tethering > FNR-interacting protein (TIC62) (1):
LOC100281300
